Protein modification > phosphorylation > TKL protein kinase superfamily > receptor-like protein kinase (RLCK-Os)
Glycine max, MapMan bin assignment (MapMan store resource 533)

Identifier: 18.4.1.45
Parent bin: Protein modification > phosphorylation > TKL protein kinase superfamily

Genes assigned to this bin (10):
glyma.05g074500, glyma.09g055700, glyma.09g056000, glyma.15g161900, LOC100305451, LOC100775360, LOC100803355, LOC100816921, LOC100819737, LOC100820269
